Organism: Amborella trichopoda
Source: MapMan bin assignment (PLAZA 5.0)

Genes assigned to this bin (1):
- ATR0314G039

MapMan bin: Lipid metabolism > glycerolipid biosynthesis > diacylglycerol > phosphatidate phosphatase (LPP-gamma)
Identifier: 5.2.2.3
Parent bin: Lipid metabolism > glycerolipid biosynthesis > diacylglycerol
